Malonyl-CoA biosynthesis in Picathartes gymnocephalus

Class: Lipid metabolism. Proteins placed by automatic annotation (unreviewed entries).

Other members. Genes: Acac_1 (PICGYM_R00416, A0A851B220)
